One subsystem of Xam_void_CSM_workspace (davidoctaviobotero/Xpm_metabolic_model), a genome-scale metabolic model of Xanthomonas phaseoli pv. manihotis str. CIO151: 3 reactions and 1 gene.
The model file names no subsystems; reactions are grouped by the subsystem or pathway that their identifiers have in BiGG, VMH, KEGG or MetaCyc, so a group may be only a fragment of its pathway.

1. Calcium (Ca+2) transport out via proton antiport
   H+ [cytosol] + Calcium [extracellular space] => H+ [extracellular space] + Calcium [cytosol]
   Genes: unknown gene

2. Copper (Cu+2) ABC transporter, EC 3.6.3, 3.6.3.4
   ATP C10H12N5O13P3 [cytosol] + H2O [cytosol] + Copper [extracellular space] => H+ [cytosol] + ADP C10H12N5O10P2 [cytosol] + Phosphate [cytosol] + Copper [cytosol]
   Genes: unknown gene

3. Manganese (Mn+2) transport out via proton antiport
   H+ [extracellular space] + Manganese [extracellular space] => H+ [cytosol] + Manganese [cytosol]
   Genes: 1185660.4.peg.2366

Subsystem: Inorganic Ion Transport and Metabolism